MapMan bin: major CHO metabolism > synthesis > sucrose
Species: Eucalyptus grandis
Database: MapMan bin assignment (MapMan 3, Phytozome 201)
Identifier: 2.1.1.1007
Parent bin: major CHO metabolism > synthesis > sucrose

Genes assigned to this bin (1):
- sucrose-6-p
